Isoleucine, leucine, valine biosynthesis in Collimonas fungivorans Ter331

Genome GCF_000221045.1 (Betaproteobacteria); 11 of 11 orthologous groups present.

- IlvA, Threonine deaminase (COG1171; EC 4.3.1.19): CFU_RS01710 (WP_014004321.1, 323 aa), CFU_RS08210 (WP_014005574.1, 331 aa), CFU_RS22195 (WP_041742722.1, 313 aa)
- IlvB, Acetolactate synthase large subunit (COG0028; EC 2.2.1.6): CFU_RS06510 (WP_014005247.1, 575 aa), CFU_RS10325 (WP_014005987.1, 588 aa)
- IlvH, Acetolactate synthase small subunit (COG0440; EC 2.2.1.6): CFU_RS06515 (WP_014005248.1, 163 aa)
- IlvC, Ketol-acid reductoisomerase (COG0059; EC 1.1.1.86): CFU_RS06520 (WP_014005249.1, 338 aa)
- IlvD, Dihydroxyacid dehydratase (COG0129; EC 4.2.1.9): CFU_RS06730 (WP_014005292.1, 587 aa), CFU_RS07460 (WP_014005440.1, 624 aa), CFU_RS08725 (WP_041743170.1, 624 aa)
- LeuA, Isopropylmalate synthase (COG0119; EC 2.3.3.13): CFU_RS06555 (WP_041743073.1, 516 aa), CFU_RS07880 (WP_014005508.1, 568 aa), CFU_RS22105 (WP_041742708.1, 302 aa)
- LeuC, 3-isopropylmalate dehydratase large subunit (COG0065; EC 4.2.1.33): CFU_RS09650 (WP_014005852.1, 466 aa)
- LeuD, 3-isopropylmalate dehydratase small subunit (COG0066; EC 4.2.1.33): CFU_RS09655 (WP_041741651.1, 215 aa)
- IlvE, Branched-chain amino acid aminotransferase (COG0115; EC 2.6.1.42): CFU_RS06105 (WP_041741390.1, 633 aa), CFU_RS19765 (WP_014007765.1, 308 aa), CFU_RS21830 (WP_041742675.1, 282 aa)
- AspB, Alanine aminotransferase (COG0436; EC 2.6.1.2): CFU_RS00640 (WP_041742863.1, 399 aa), CFU_RS00725 (WP_014004136.1, 548 aa), CFU_RS06655 (WP_041741415.1, 400 aa), CFU_RS08185 (WP_041741541.1, 382 aa), CFU_RS12675 (WP_041741929.1, 409 aa), CFU_RS17850 (WP_014007408.1, 392 aa), CFU_RS21350 (WP_041742631.1, 392 aa)
- TyrB, Aromatic amino acid transferase (COG1448; EC 2.6.1.57): CFU_RS16170 (WP_041742203.1, 405 aa)
